A KEGG organism pathway
Organism: Staphylococcus massiliensis WGS1515
The steps and any description are KEGG's general ones. This genome's genes are matched to them by orthology.
Only part of this genome's gene assignments is listed here.

Reactions:
  Glycine => Ammonia. Glycine + Tetrahydrofolate + NAD+ <=> 5,10-Methylenetetrahydrofolate + Ammonia + CO2 + NADH + H+ (R01221, EC 1.4.1.27). Catalysed by dihydrolipoyl dehydrogenase: lpdA (ACF3N8_02425), lpdA (ACF3N8_10355); glycine cleavage system T protein (aminomethyltransferase): gcvT (ACF3N8_07895).

Name of this pathway: Glyoxylate and dicarboxylate metabolism - Staphylococcus massiliensis WGS1515
KEGG pathway smls00630
Class: Metabolism > Carbohydrate metabolism
